Alanine, aspartate and glutamate metabolism in Peptoniphilus raoultii
Subsystem of 1776387.3 (emmamglass/ProbioticsAndWomensHealth), a genome-scale metabolic model of Peptoniphilus raoultii. It holds 11 reactions and 16 genes.
The model file names no subsystems; reactions are grouped by the subsystem or pathway that their identifiers have in BiGG, VMH, KEGG or MetaCyc, so a group may be only a fragment of its pathway.
Identifiers like phar:NCTC13077_01565 are KEGG genes, often of other species, which seem to stand in for this genome's matching genes.

1. 2-Oxosuccinamate amidohydrolase, EC 3.5.1.-, 3.5.1.3
   2-Oxosuccinamate + H2O <=> NH3 + Oxaloacetate  (cytosol)
   Genes: phar:NCTC13077_01565

2. 2-oxoglutarate-glutamate aminotransferase, EC 2.6.1.1
   2-Oxoglutarate + L-Aspartate <=> L-Glutamate + Oxaloacetate  (cytosol)
   Genes: phar:NCTC13077_01602 or pho:PH0771 or faa:HMPREF0389_00952

3. Glutamate-Ammonia Ligase, EC 6.3.1.2
   ATP + NH3 + L-Glutamate => ADP + Phosphate + L-Glutamine + H+  (cytosol)
   Genes: phar:NCTC13077_00242

4. GLUN, EC 3.5.1.2, 3.5.1.38, 6.3.5.4
   L-Glutamine + H2O => NH3 + L-Glutamate  (cytosol)
   Genes: faa:HMPREF0389_01063 or phar:NCTC13077_01036 or haxi:HAALTHF_04080n or bbau:AEM51_08905

5. Glucosamine--Fructose-6-Phosphate Aminotransferase (Isomerizing), EC 2.6.1.16
   L-Glutamine + D-fructose-6-phosphate <=> L-Glutamate + D-Glucosamine phosphate  (cytosol)
   Genes: phar:NCTC13077_00991

6. GOGAT, EC 1.4.1.13
   NADP + 2 L-Glutamate <=> NADPH + 2-Oxoglutarate + L-Glutamine + H+  (cytosol)
   Genes: rev:HUE57_11660 or phar:NCTC13077_00267

7. 2-Oxoglutaramate amidohydrolase, EC 3.5.1.-, 3.5.1.111, 3.5.1.3
   2-Oxoglutaramate + H2O <=> NH3 + 2-Oxoglutarate  (cytosol)
   Genes: phar:NCTC13077_01565

8. Glutamate Dehydrogenase 2, EC 1.4.1.3, 1.4.1.4
   H2O + NADP + L-Glutamate <=> NADPH + NH3 + 2-Oxoglutarate + H+  (cytosol)
   Genes: rev:HUE57_11660 or mbj:KQ51_01037 or phar:NCTC13077_00267

9. L-Glutamate:NAD+ oxidoreductase (deaminating), EC 1.4.1.2, 1.4.1.3, 1.4.1.4
   H2O + NAD + L-Glutamate <=> NADH + NH3 + 2-Oxoglutarate + H+  (cytosol)
   Genes: phar:NCTC13077_01245

10. ASNN, EC 3.5.1.1, 3.5.1.38
   L-Asparagine + H2O => NH3 + L-Aspartate  (cytosol)
   Genes: frc:KX01_641

11. L-Aspartate:ammonia ligase (AMP-forming), EC 6.3.1.1, 6.3.5.4
   ATP + NH3 + L-Aspartate => PPi + AMP + 2 H+ + L-Asparagine  (cytosol)
   Genes: phar:NCTC13077_00717

Genes: faa:HMPREF0389_01063, phar:NCTC13077_01036, haxi:HAALTHF_04080n, bbau:AEM51_08905, phar:NCTC13077_00242, phar:NCTC13077_01602, pho:PH0771, faa:HMPREF0389_00952, phar:NCTC13077_01565, phar:NCTC13077_00991, rev:HUE57_11660, phar:NCTC13077_00267, mbj:KQ51_01037, frc:KX01_641, phar:NCTC13077_00717, phar:NCTC13077_01245